Glutamate metabolism in Enterobacter kobei
Subsystem of EMBL GEMs Enterobacter kobei, a genome-scale metabolic model of Enterobacter kobei. It holds 5 reactions and 6 genes.
The model file names no subsystems; reactions are grouped by the subsystem or pathway that their identifiers have in BiGG, VMH, KEGG or MetaCyc, so a group may be only a fragment of its pathway.

1. Glutamine synthetase, EC 6.3.1.2
   ATP + L-Glutamate + Ammonium -> ADP + L-Glutamine + H+ + Phosphate  (cytosol)
   Genes: WP_088222209.1

2. Glutaminase, EC 6.3.5.5
   L-Glutamine + H2O -> L-Glutamate + Ammonium  (cytosol)
   Genes: WP_088218739.1 or WP_088221875.1

3. Glutamate dehydrogenase  NAD, EC 1.4.1.4
   L-Glutamate + H2O + NAD+ -> 2-Oxoglutarate + H+ + NADH + Ammonium  (cytosol)
   Genes: WP_088222059.1

4. Glutamate dehydrogenase (NADP), EC 1.4.1.4
   L-Glutamate + H2O + NADP+ <-> 2-Oxoglutarate + H+ + NADPH + Ammonium  (cytosol)
   Genes: WP_088222059.1

5. Glutamate synthase (NADPH), EC 1.4.1.13
   2-Oxoglutarate + L-Glutamine + H+ + NADPH -> 2 L-Glutamate + NADP+  (cytosol)
   Genes: WP_088221659.1 and WP_088221660.1